L-histidine degradation into L-glutamate in Nocardia otitidiscaviarum

Class: Amino-acid degradation. Proteins placed by automatic annotation (unreviewed entries).

Sub-pathway: N-formimidoyl-L-glutamate from L-histidine
Step 1 of 3: histidine ammonia-lyase (EC 4.3.1.3). Genes: NCTC1934_05131 (A0A379JGX8)
  L-histidine = trans-urocanate + NH4(+) [RHEA:21232]
Step 2 of 3: urocanate hydratase (EC 4.2.1.49). Genes: hutU (NCTC1934_05130, A0A379JHG4)
  4-imidazolone-5-propanoate = trans-urocanate + H2O [RHEA:13101]
Step 3 of 3: imidazolonepropionase (EC 3.5.2.7). Genes: hutI (NCTC1934_05563, A0A379JIK0)
  4-imidazolone-5-propanoate + H2O = N-formimidoyl-L-glutamate [RHEA:23660]
